Organism: Sphagnum fallax
Source: SfallaxCyc enzyme list, placed on PMN pathways by enzyme name (computationally predicted pathway/genome database)

Steps:
1. castasterone + 3'-phosphoadenylyl-sulfate => a castasterone-sulfate + adenosine 3',5'-bisphosphate (EC 2.8.2)
   no enzyme is linked to this step in the database
2. brassinolide + 3'-phosphoadenylyl-sulfate => a brassinolide sulfate + adenosine 3',5'-bisphosphate (EC 2.8.2)
   no enzyme is linked to this step in the database
3. brassinolide + UDP-α-D-glucose => brassinolide-23-O-glucoside + UDP + H+ (EC 2.4.1)
   no enzyme is linked to this step in the database
4. castasterone + UDP-α-D-glucose => castasterone-23-O-glucoside + UDP + H+ (EC 2.4.1)
   no enzyme is linked to this step in the database
5. brassinolide + dioxygen + a reduced two electron carrier => 26-hydroxybrassinolide + H2O + an oxidized electron carrier
   enzyme: brassinolide C-26 hydroxylase, encoded by Sphfalx12G095100, Sphfalx12G095200, Sphfalx12G095400, Sphfalx01G002700, Sphfalx01G082400, Sphfalx14G108500, Sphfalx15G045900, Sphfalx15G064500, Sphfalx15G067200, Sphfalx07G111100, Sphfalx08G001200, Sphfalx16G043600, Sphfalx02G042200, Sphfalx08G050000, Sphfalx02G055600, Sphfalx08G081900, Sphfalx09G070000, Sphfalx03G016300, Sphfalx03G016400, Sphfalx03G016500, Sphfalx11G001500, Sphfalx18G052500, Sphfalx18G065400, Sphfalx18G079900, Sphfalx05G000700, Sphfalx05G000800, Sphfalx19G045200, Sphfalx19G085400
6. castasterone + dioxygen + a reduced two electron carrier => 26-hydroxycastasterone + H2O + an oxidized electron carrier (EC 1.14.14)
   enzyme: castasterone C-26 hydroxylase, encoded by Sphfalx12G095100, Sphfalx12G095200, Sphfalx12G095400, Sphfalx01G002700, Sphfalx01G082400, Sphfalx14G108500, Sphfalx15G045900, Sphfalx15G064500, Sphfalx15G067200, Sphfalx07G111100, Sphfalx08G001200, Sphfalx16G043600, Sphfalx02G042200, Sphfalx08G050000, Sphfalx02G055600, Sphfalx08G081900, Sphfalx09G070000, Sphfalx03G016300, Sphfalx03G016400, Sphfalx03G016500, Sphfalx11G001500, Sphfalx18G052500, Sphfalx18G065400, Sphfalx18G079900, Sphfalx05G000700, Sphfalx05G000800, Sphfalx19G045200, Sphfalx19G085400

Genes (28): Sphfalx12G095100, Sphfalx12G095200, Sphfalx12G095400, Sphfalx01G002700, Sphfalx01G082400, Sphfalx14G108500, Sphfalx15G045900, Sphfalx15G064500, Sphfalx15G067200, Sphfalx07G111100, Sphfalx08G001200, Sphfalx16G043600, Sphfalx02G042200, Sphfalx08G050000, Sphfalx02G055600, Sphfalx08G081900, Sphfalx09G070000, Sphfalx03G016300, Sphfalx03G016400, Sphfalx03G016500, Sphfalx11G001500, Sphfalx18G052500, Sphfalx18G065400, Sphfalx18G079900, Sphfalx05G000700, Sphfalx05G000800, Sphfalx19G045200, Sphfalx19G085400

The pathway described above is: brassinosteroids inactivation

Identifier: PWY-6546
Pathway class: Metabolite Inactivation; Metabolic Clusters; Plant Hormone Degradation
Linked pathways: brassinolide -> brassinosteroid biosynthesis II -> brassinosteroid biosynthesis I; castasterone -> brassinosteroid biosynthesis II -> brassinosteroid biosynthesis I
Evidence in the reference record: experimental
References: PMID 14605216, 16214889

Summary (from the reference record of this pathway):
Brassinosteroids (BR) are growth-promoting plant hormones. Brassinolide is the most active BR, whereas 26-hydroxybrassinolide is an inactive hormone [PMID 14605216]. Two CYP450s have been identified in Arabidopsis to inactivate BR, however via different biochemical mechanisms. CYP734A1 (previously called CYP72B1) was shown, biochemically and genetically, to be a C-26 hydroxylase that inactivates BR by converting brassinolide and castasteron to 26-hydroxybrassinolide and 26-hydroxycastasterone, respectively [PMID 14605216]. CYP72C1 is a homolog of CYP734A1. Although metabolite analysis of CYP72C1 over-expression mutant indicated that brassinolide, castasterone, 6-deoxocastasterone, 3-dehydro-6-deoxoteasterone, 6-deoxotyphasterol and typhasterol are all potential substrates of CYP72C1, no corresponding C-26 hydroxylation products was found [PMID 15773851]. The mode of action for CYP72C1 is unclear. In addition to 26-hydroxylation, BR may be inactivated by 23-O-glucosulation. Over-expression of the Arabidopsis UDP-glucosyltransferase UGT73C5 in Arabidopsis plants led to BR-deficient phenotypes. Feeding the UGT73C5-overexpressing plants with castasterone (CS) and brassinolide (BL) caused a two orders of magnitude increase of 23-O-glucosides of CS and BL. The results suggested a role of glucosylation by UGT73C5 in BR homeostasis [PMID 16214889]. A brassinosteroid sulfotransferase activity was also found in Arabidopsis which indicating another possible route of BR-inactivation [PMID 17039368].
